Mannose type O-glycan biosynthesis - Mustela nigripes (black-footed ferret)
KEGG pathway mnp00515
Organism: Mustela nigripes (black-footed ferret) (Eukaryotes > Animals > Mammals > Carnivora)
Projected from a reference pathway through KEGG orthologs, so not all of it need apply to this organism.
Class: Metabolism > Glycan biosynthesis and metabolism

Biosynthesis of mammalian O-mannosyl glycans is initiated by the transfer of mannose from mannose-P-Dol to serine or threonine residue, followed by extensions with N-acetylglucosamine (GlcNAc) and galactose (Gal) to generate core M1, M2 and M3 glycans. Core M1 and M2 glycans can then be further attached by fucose residues, sialic acid terminals and sulfatded glucuroinc acid terminals. Core M3 glycan is involved in the synthesis of alpha-dystroglycan, a heavily glycosylated protein found in muscle and brain tissues. Core M3 glycan contains a tandem repeat of ribitol 5-phosphate (Rbo5P) and -alpha3-GlcA-beta3-Xyl- repeating structures. Defects of genes encoding core glycans and modified core M3 glycans are associated with various congenital diseases, such as muscular dystrophies caused by reduced O-mannosylation of alpha-dystroglycan in skeletal muscles.

## O-glycan biosynthesis, mannose type (core M3) (module M00872, complete in this genome)
1. Dolichyl phosphate D-mannose + [Protein]-L-serine => (Man)1 (Ser/Thr)1. Dolichyl phosphate D-mannose + [Protein]-L-serine <=> Dolichyl phosphate + G13027 (R07620, EC 2.4.1.109). Catalysed by dolichyl-phosphate-mannose-protein mannosyltransferase: POMT2 (132000138), POMT1 (132024314).
2. (Man)1 (Ser/Thr)1 => (GlcNAc)1 (Man)1 (Ser/Thr)1. UDP-N-acetyl-D-glucosamine + G13027 <=> UDP + G13087 (R11407, EC 2.4.1.312). Catalysed by protein O-mannose beta-1,4-N-acetylglucosaminyltransferase: POMGNT2 (132011724).
3. (GlcNAc)1 (Man)1 (Ser/Thr)1 => O-mannose core M3. G13087 + UDP-N-acetyl-D-galactosamine <=> O-mannose core M3 + UDP (R12292, EC 2.4.1.313). Catalysed by beta-1,3-N-acetylgalactosaminyltransferase 2: B3GALNT2 (132016149).
4. O-mannose core M3 => Phospho-core M3. O-mannose core M3 + ATP <=> Phospho-core M3 + ADP (R12293, EC 2.7.1.183). Catalysed by glycoprotein-mannosyl O6-kinase: POMK (132006623).
5. New starting compound: CTP + D-Ribitol 5-phosphate => CDP-ribitol. CTP + D-Ribitol 5-phosphate <=> Diphosphate + CDP-ribitol (R02921, EC 2.7.7.40). Catalysed by D-ribitol-5-phosphate cytidylyltransferase: CRPPA (132015903).
6. CDP-ribitol + Phospho-core M3 => (GalNAc)1 (GlcNAc)1 (Man)1 (Rib-ol)1 (P)2 (Ser/Thr)1. Phospho-core M3 + CDP-ribitol <=> G13093 + CMP (R12294, EC 2.7.8.-). Catalysed by fukutin: FKTN (132024539).
7. (GalNAc)1 (GlcNAc)1 (Man)1 (Rib-ol)1 (P)2 (Ser/Thr)1 => (GalNAc)1 (GlcNAc)1 (Man)1 (Rib-ol)2 (P)3 (Ser/Thr)1. G13093 + CDP-ribitol <=> G13094 + CMP (R12295, EC 2.7.8.-). Catalysed by fukutin-related protein: FKRP (132006081).
8. (GalNAc)1 (GlcNAc)1 (Man)1 (Rib-ol)2 (P)3 (Ser/Thr)1 => (GalNAc)1 (GlcNAc)1 (Man)1 (Rib-ol)2 (Xyl)1 (P)3 (Ser/Thr)1. UDP-D-xylose + G13094 <=> UDP + G13095 (R12244, EC 2.4.2.61). Catalysed by alpha-dystroglycan beta1,4-xylosyltransferase: RXYLT1 (132020802).
9. (GalNAc)1 (GlcNAc)1 (Man)1 (Rib-ol)2 (Xyl)1 (P)3 (Ser/Thr)1 => (GalNAc)1 (GlcA)1 (GlcNAc)1 (Man)1 (Rib-ol)2 (Xyl)1 (P)3 (Ser/Thr)1. G13095 + UDP-D-glucuronate <=> G13096 + UDP (R12296, EC 2.4.1.-). Catalysed by beta-1,4-glucuronyltransferase 1: B4GAT1 (132018220).
10. (GalNAc)1 (GlcA)1 (GlcNAc)1 (Man)1 (Rib-ol)2 (Xyl)1 (P)3 (Ser/Thr)1 => (GalNAc)1 (GlcA)1 (GlcNAc)1 (Man)1 (Rib-ol)2 (Xyl)2 (P)3 (Ser/Thr)1. G13096 + UDP-D-xylose <=> G13097 + UDP (R12297, EC 2.4.2.-). Catalysed by glycosyltransferase-like protein LARGE: 132008246, LARGE1 (132019280).
11. (GalNAc)1 (GlcA)1 (GlcNAc)1 (Man)1 (Rib-ol)2 (Xyl)2 (P)3 (Ser/Thr)1 => (GalNAc)1 (GlcA)2 (GlcNAc)1 (Man)1 (Rib-ol)2 (Xyl)2 (P)3 (Ser/Thr)1. G13097 + UDP-D-glucuronate <=> G13098 + UDP (R12298, EC 2.4.1.-). Catalysed by glycosyltransferase-like protein LARGE: 132008246, LARGE1.

## Further reactions
- (Man)1 (Ser/Thr)1 => (GlcNAc)1 (Man)1 (Ser/Thr)1. UDP-N-acetyl-D-glucosamine + G13027 <=> UDP + G13026 (R07619, EC 2.4.1.-). Catalysed by beta-1,2-N-acetylglucosaminyltransferase: POMGNT1 (132000812).
- (GlcNAc)1 (Man)1 (Ser/Thr)1 => (GlcNAc)2 (Man)1 (Ser/Thr)1. UDP-N-acetyl-D-glucosamine + G13026 <=> UDP + G13028 (R07621, EC 2.4.1.-). Catalysed by mannosyl alpha-1,6-glycoprotein beta-1,6-N-acetyl-glucosaminyltransferase, isozyme B: MGAT5B (132003684).

## Other genes on the map
- B3GAT1 (132025696): galactosylgalactosylxylosylprotein 3-beta-glucuronosyltransferase 1 isoform X1 [K00735; EC 2.4.1.135]
- ST3GAL3 (132000734): CMP-N-acetylneuraminate-beta-1,4-galactoside alpha-2,3-sialyltransferase isoform X1 [K00781; EC 2.4.3.6]
- FUT9 (132018305): 4-galactosyl-N-acetylglucosaminide 3-alpha-L-fucosyltransferase 9 [K03663; EC 2.4.1.152]
- FUT4 (132025554): galactoside alpha-1,3-fucosyltransferase 4 [K07632; EC 2.4.1.-]
- B4GALT1 (132024670): beta-1,4-galactosyltransferase 1 [K07966; EC 2.4.1.22, 2.4.1.90, 2.4.1.38, 2.4.1.-]
- B4GALT2 (132000742): beta-1,4-galactosyltransferase 2 isoform X1 [K07967; EC 2.4.1.22, 2.4.1.90, 2.4.1.38, 2.4.1.-]
- 132005485: beta-1,4-galactosyltransferase 2-like isoform X1 [K07968; EC 2.4.1.90, 2.4.1.38, 2.4.1.-]
- B4GALT3 (132025759): beta-1,4-galactosyltransferase 3 [K07968; EC 2.4.1.90, 2.4.1.38, 2.4.1.-]
- CHST10 (132021626): carbohydrate 3-sulfotransferase 10 [K09674; EC 2.8.2.-]
- B3GAT2 (132017934): galactosylgalactosylxylosylprotein 3-beta-glucuronosyltransferase 2 [K10157; EC 2.4.1.135]

## Modules complete in this genome
- O-glycan biosynthesis, mannose type (core M3) (M00872)
